A KEGG organism pathway
Organism: Acinetobacter vivianii (Prokaryotes > Bacteria > other Gammaproteobacteria > Acinetobacter)
Derived from the reference map by orthology, which does not show that the pathway is active here.

Reactions
  N-Acylsphingosine => Sphingosine. N-Acylsphingosine + H2O <=> Fatty acid + Sphingosine (R01494, EC 3.5.1.23). Catalysed by neutral ceramidase: LF296_05690.
  Dihydroceramide => Sphinganine. Dihydroceramide + H2O <=> Fatty acid + Sphinganine (R06518, EC 3.5.1.23). Catalysed by neutral ceramidase: LF296_05690.
  Phytoceramide => Phytosphingosine. Phytoceramide + H2O <=> Fatty acid + Phytosphingosine (R06528, EC 3.5.1.23). Catalysed by neutral ceramidase: LF296_05690.
  Sulfatide => Galactosylceramide. Sulfatide + H2O <=> Galactosylceramide + Sulfate (R04856, EC 3.1.6.1). Catalysed by arylsulfatase: LF296_13930.

The pathway described above: Sphingolipid metabolism - Acinetobacter vivianii
KEGG pathway aviv00600
Class: Metabolism > Lipid metabolism
